Isopentenyl diphosphate biosynthesis via DXP pathway in Pseudomonas pohangensis

Class: Isoprenoid biosynthesis. Proteins placed by automatic annotation (unreviewed entries).

Sub-pathway: isopentenyl diphosphate from 1-deoxy-D-xylulose 5-phosphate
Step 1 of 6: 1-deoxy-D-xylulose-5-phosphate reductoisomerase (EC 1.1.1.267). Genes: dxr (SAMN05216296_2510, A0A1H2GSJ9)
  2-C-methyl-D-erythritol 4-phosphate + NADP(+) = 1-deoxy-D-xylulose 5-phosphate + NADPH + H(+) [RHEA:13717]
Step 2 of 6: 2-C-methyl-D-erythritol 4-phosphate cytidylyltransferase (EC 2.7.7.60). Genes: ispD (SAMN05216296_2494, A0A1H2GRL9)
  2-C-methyl-D-erythritol 4-phosphate + CTP + H(+) = 4-CDP-2-C-methyl-D-erythritol + diphosphate [RHEA:13429]
Step 3 of 6: 4-(cytidine 5'-diphospho)-2-C-methyl-D-erythritol kinase (EC 2.7.1.148). Genes: ispE (SAMN05216296_2320, A0A1H2GIM2)
  4-CDP-2-C-methyl-D-erythritol + ATP = 4-CDP-2-C-methyl-D-erythritol 2-phosphate + ADP + H(+) [RHEA:18437]
Step 4 of 6: 2-C-methyl-D-erythritol 2,4-cyclodiphosphate synthase (EC 4.6.1.12). Genes: ispF (SAMN05216296_2490, A0A1H2GRD2)
  4-CDP-2-C-methyl-D-erythritol 2-phosphate = 2-C-methyl-D-erythritol 2,4-cyclic diphosphate + CMP [RHEA:23864]
Step 5 of 6: (E)-4-hydroxy-3-methylbut-2-enyl-diphosphate synthase (flavodoxin) (EC 1.17.7.3). Genes: ispG (SAMN05216296_2386, A0A1H2GLX8)
  (2E)-4-hydroxy-3-methylbut-2-enyl diphosphate + oxidized [flavodoxin] + H2O + 2 H(+) = 2-C-methyl-D-erythritol 2,4-cyclic diphosphate + reduced [flavodoxin] [RHEA:43604]
Step 6 of 6: 4-hydroxy-3-methylbut-2-enyl diphosphate reductase (EC 1.17.7.4). Genes: ispH (SAMN05216296_0348, A0A1H2E3D2)
  dimethylallyl diphosphate + 2 oxidized [2Fe-2S]-[ferredoxin] + H2O = (2E)-4-hydroxy-3-methylbut-2-enyl diphosphate + 2 reduced [2Fe-2S]-[ferredoxin] + 2 H(+) [RHEA:24825]
  isopentenyl diphosphate + 2 oxidized [2Fe-2S]-[ferredoxin] + H2O = (2E)-4-hydroxy-3-methylbut-2-enyl diphosphate + 2 reduced [2Fe-2S]-[ferredoxin] + 2 H(+) [RHEA:24488]
